One subsystem of Path2Models BMID000000141354, a genome-scale metabolic model of Drosophila pseudoobscura pseudoobscura: 5 reactions and 3 genes.
The model assigns no subsystems; reactions are grouped by the KEGG pathway of their KEGG reaction, so a group may be only a fragment of its pathway. Arrows are two-way because the pipeline did not curate directions.

1. Biotinyl-5'-AMP:apo-[carboxylase] ligase (AMP-forming), EC 6.3.4.10, 6.3.4.11, 6.3.4.15, 6.3.4.9
   H(+) + AMP + Holo-[carboxylase] ⇌ biotinyl-5'-AMP + Apo-[carboxylase]  (intracellular)
   Genes: Dpse_GA26365

2. biotin:CoA ligase (AMP-forming), EC 6.2.1.11, 6.3.4.10, 6.3.4.11, 6.3.4.15, 6.3.4.9
   H(+) + ATP + biotin ⇌ diphosphate(3-) + biotinyl-5'-AMP  (intracellular)
   Genes: Dpse_GA26365

3. glutaryl-[acp]-methyl-ester:malonyl-[acyl-carrier protein] C-acyltransferase (decarboxylating), EC 2.3.1.179, 2.3.1.41
   CO(2) + holo-[acyl-carrier protein] + 3-Ketopimeloyl-[acp] methyl ester ⇌ carboxyacetyl-[acyl-carrier protein] + Glutaryl-[acp] methyl ester  (intracellular)
   Genes: Dpse_GA26596

4. malonyl-[acyl-carrier protein]-methyl-ester:malonyl-[acyl-carrier protein] C-acyltransferase, EC 2.3.1.179, 2.3.1.41
   CO(2) + holo-[acyl-carrier protein] + 3-Ketoglutaryl-[acp] methyl ester ⇌ carboxyacetyl-[acyl-carrier protein] + Malonyl-[acp] methyl ester  (intracellular)
   Genes: Dpse_GA26596

5. N6-D-Biotinyl-L-lysine amidohydrolase, EC 3.5.1.12
   H2O + Biocytin ⇌ biotin + L-lysinium(1+)  (intracellular)
   Genes: Dpse_GA17117

Genes: Dpse_GA26365, Dpse_GA26596, Dpse_GA17117

Subsystem: Biotin metabolism